One subsystem of AGORA2 Lactobacillus equicursoris 66c, a genome-scale metabolic model of Lactobacillus equicursoris 66c, version 2.01: 18 reactions and 2 genes.
Reactions are grouped by the subsystem they have in other AGORA2 strains.

- L-alanyl-L-aspartate + Water <-> L-alanine + L-aspartate in the cytoplasm. Hydrolysis of L-alanyl-L-aspartate (EC 3.4.11.23), encoded by BN146_RS00250 or BN146_RS07375. MetaNetX MNXR63966.
- L-alanyl-L-glutamine + Water <-> L-alanine + L-glutamine in the cytoplasm. Hydrolysis of L-alanyl-L-glutamine (EC 3.4.11.23), encoded by BN146_RS00250 or BN146_RS07375. MetaNetX MNXR63967.
- L-alanyl-L-glutamate + Water <-> L-alanine + L-glutamate in the cytoplasm. Hydrolysis of L-alanyl-L-glutamate (EC 3.4.11.23), encoded by BN146_RS00250 or BN146_RS07375. MetaNetX MNXR46338.
- L-alanylglycine + Water <-> L-alanine + Glycine in the cytoplasm. Hydrolysis of L-alanylglycine (EC 3.4.11.23), encoded by BN146_RS00250 or BN146_RS07375. MetaNetX MNXR63968.
- L-alanyl-L-histidine + Water <-> L-alanine + L-histidine in the cytoplasm. Hydrolysis of L-alanyl-L-histidine (EC 3.4.11.23), encoded by BN146_RS00250 or BN146_RS07375. MetaNetX MNXR63969.
- L-alanyl-L-leucine + Water <-> L-alanine + L-leucine in the cytoplasm. Hydrolysis of L-alanyl-L-leucine (EC 3.4.11.23), encoded by BN146_RS00250 or BN146_RS07375. MetaNetX MNXR14387.
- L-alanyl-L-threonine + Water <-> L-alanine + L-threonine in the cytoplasm. Hydrolysis of L-alanyl-L-threonine (EC 3.4.11.23), encoded by BN146_RS00250 or BN146_RS07375. MetaNetX MNXR80879.
- Water + L-methionyl-L-alanine <-> L-alanine + L-methionine in the cytoplasm. Hydrolysis of L-methionyl-L-alanine (EC 3.4.11.23), encoded by BN146_RS00250 or BN146_RS07375. MetaNetX MNXR80876.
- Glycyl-L-methionine + Water <-> Glycine + L-methionine in the cytoplasm. Hydrolysis of Glycyl-L-methionine (EC 3.4.11.23), encoded by BN146_RS00250 or BN146_RS07375. MetaNetX MNXR63965.
- Glycyl-L-asparagine + Water <-> L-asparagine + Glycine in the cytoplasm. Hydrolysis of Glycyl-L-asparagine (EC 3.4.11.23), encoded by BN146_RS00250 or BN146_RS07375. MetaNetX MNXR63971.
- Glycyl-L-aspartate + Water <-> L-aspartate + Glycine in the cytoplasm. Hydrolysis of Glycyl-L-aspartate (EC 3.4.11.23), encoded by BN146_RS00250 or BN146_RS07375. MetaNetX MNXR63975.
- Glycyl-L-glutamine + Water <-> L-glutamine + Glycine in the cytoplasm. Hydrolysis of Glycyl-L-glutamine (EC 3.4.11.23), encoded by BN146_RS00250 or BN146_RS07375. MetaNetX MNXR63972.
- Glycyl-L-glutamate + Water <-> L-glutamate + Glycine in the cytoplasm. Hydrolysis of Glycyl-L-glutamate (EC 3.4.11.23), encoded by BN146_RS00250 or BN146_RS07375. MetaNetX MNXR63973.
- Glycylleucine + Water <-> Glycine + L-leucine in the cytoplasm. Hydrolysis of Glycylleucine (EC 3.4.11.2), encoded by BN146_RS00250 or BN146_RS07375. MetaNetX MNXR100349.
- Glycylphenylalanine + Water <-> Glycine + L-phenylalanine in the cytoplasm. Hydrolysis of Glycylphenylalanine (EC 3.4.11.2), encoded by BN146_RS00250 or BN146_RS07375. MetaNetX MNXR100357.
- Glycylproline + Water <-> Glycine + L-proline in the cytoplasm. Hydrolysis of Prolylglycine (EC 3.4.13.18), encoded by BN146_RS00250 or BN146_RS07375. MetaNetX MNXR100360.
- Glycyl-L-tyrosine + Water <-> Glycine + L-tyrosine in the cytoplasm. Hydrolysis of Glycyl-L-tyrosine (EC 3.4.11.23), encoded by BN146_RS00250 or BN146_RS07375. MetaNetX MNXR29607.
- Gly-Cys + Water -> L-cysteine + Glycine in the cytoplasm. Gly-Cys aminopeptidase, encoded by BN146_RS00250 or BN146_RS07375. MetaNetX MNXR29604.

Subsystem: Peptide metabolism